Starch metabolism in Flammeovirga pacifica WPAGA1
Subsystem of EMBL GEMs Flammeovirga pacifica WPAGA1, a genome-scale metabolic model of Flammeovirga pacifica WPAGA1. It holds 3 reactions and 2 genes.
The model file names no subsystems; reactions are grouped by the subsystem or pathway that their identifiers have in BiGG, VMH, KEGG or MetaCyc, so a group may be only a fragment of its pathway.

reaction | equation | compartment | EC | gene rule | PMID
Starch hydrolysis by alpha-1,4-amylase and alpha-1,6 pullulanase | 499 H2O + Starch n=1200 repeat units (300 repeat units amylose, 900 repeat units amylopectin, corresponds to potatoe starch) -> 100 D-Glucose + 100 Maltose + 300 Maltotriose | extracellular space | - | WP_044224968.1 and WP_052431851.1 | -
Amylose hydrolysis by alpha-1,4-amylase | 199 H2O + Amylose (n=300 repeat units, alpha-1,4-glc) -> 100 D-Glucose + 100 Maltose | extracellular space | - | WP_052431851.1 | -
Pullulane hydrolysis by alpha-1,6 pullulanase and ? | 399 H2O + Pullulan (n=1200 repeat units, alpha-1,4 and alph-1,6 bounds) -> 400 Maltotriose | extracellular space | - | WP_044224968.1 | -